# D-Amino acid metabolism - Ammonifex degensii
KEGG pathway adg00470
Organism: Ammonifex degensii (Prokaryotes > Bacteria > Clostridia > Ammonifex)
Projected from a reference pathway through KEGG orthologs, so not all of it need apply to this organism.
Class: Metabolism > Metabolism of other amino acids

[Reactions]
- L-Alanine <=> D-Alanine (R00401, EC 5.1.1.1). Catalysed by alanine racemase: Adeg_1758.
- D-Alanine => D-Alanyl-D-alanine. ATP + 2 D-Alanine <=> ADP + Orthophosphate + D-Alanyl-D-alanine (R01150, EC 6.3.2.4). Catalysed by D-alanine-D-alanine ligase: Adeg_1108.
- D-Glutamine => D-Glutamate. D-Glutamine + H2O <=> D-Glutamate + Ammonia (R01579, EC 3.5.1.2). Catalysed by phosphoribosylformylglycinamidine synthase subunit PurQ / glutaminase: Adeg_0621.
- D-Glutamate => UDP-N-acetylmuramoyl-L-alanyl-D-glutamate. ATP + UDP-N-acetylmuramoyl-L-alanine + D-Glutamate <=> ADP + Orthophosphate + UDP-N-acetylmuramoyl-L-alanyl-D-glutamate (R02783, EC 6.3.2.9). Catalysed by UDP-N-acetylmuramoylalanine--D-glutamate ligase: Adeg_1566.
- L-Glutamate <=> D-Glutamate (R00260, EC 5.1.1.3). Catalysed by glutamate racemase: Adeg_0479.
- LL-2,6-Diaminoheptanedioate <=> meso-2,6-Diaminoheptanedioate (R02735, EC 5.1.1.7). Catalysed by diaminopimelate epimerase: Adeg_1382.
- meso-2,6-Diaminoheptanedioate => L-Lysine. meso-2,6-Diaminoheptanedioate <=> L-Lysine + CO2 (R00451, EC 4.1.1.20). Catalysed by diaminopimelate decarboxylase: Adeg_1303.
